A KEGG organism pathway
Organism: Microbacterium proteolyticum (Prokaryotes > Bacteria > Actinomycetota > Microbacterium)
Projected from a reference pathway through KEGG orthologs, so not all of it need apply to this organism.
Only part of this genome's gene assignments is listed here.

Reactions
- L-Glutamate => L-Glutamyl 5-phosphate. ATP + L-Glutamate <=> ADP + L-Glutamyl 5-phosphate (R00239, EC 2.7.2.11). Catalysed by glutamate 5-kinase: proB (AB0870_08855).

This pathway is Carbapenem biosynthesis - Microbacterium proteolyticum.
KEGG pathway mprl00332
Class: Metabolism > Biosynthesis of other secondary metabolites
